ADP-L-glycero-beta-D-manno-heptose biosynthesis in Hymenobacter psychrophilus

Class: Nucleotide-sugar biosynthesis. Proteins placed by automatic annotation (unreviewed entries).

Sub-pathway: ADP-L-glycero-beta-D-manno-heptose from D-glycero-beta-D-manno-heptose 7-phosphate
Step 4 of 4: ADP-glyceromanno-heptose 6-epimerase (EC 5.1.3.20). Genes: hldD (SAMN04488069_104293, A0A1H3FZZ3)
  ADP-D-glycero-beta-D-manno-heptose = ADP-L-glycero-beta-D-manno-heptose [RHEA:17577]
